Pathway: Phenylalanine, tyrosine and tryptophan biosynthesis - Oceanihabitans sp. IOP_32
KEGG pathway oci00400
Organism: Oceanihabitans sp. IOP_32 (Prokaryotes > Bacteria > Bacteroidota > Oceanihabitans)
The steps and any description are KEGG's general ones. This genome's genes are matched to them by orthology.
Only part of this genome's gene assignments is listed here.
Class: Metabolism > Amino acid metabolism

## Tryptophan biosynthesis, chorismate => tryptophan (module M00023, complete in this genome)
1. Chorismate => Anthranilate. Chorismate + Ammonia <=> Anthranilate + Pyruvate + H2O (R00985, EC 4.1.3.27). Catalysed by anthranilate synthase component I: FEZ18_10375; anthranilate synthase component II: FEZ18_10370. Alternatively: Chorismate + L-Glutamine <=> Anthranilate + Pyruvate + L-Glutamate (R00986, EC 4.1.3.27). Catalysed by anthranilate synthase component I: FEZ18_10375; anthranilate synthase component II: FEZ18_10370.
2. Anthranilate <=> N-(5-Phospho-D-ribosyl)anthranilate. N-(5-Phospho-D-ribosyl)anthranilate + Diphosphate <=> Anthranilate + 5-Phospho-alpha-D-ribose 1-diphosphate (R01073, EC 2.4.2.18). Catalysed by anthranilate phosphoribosyltransferase: trpD (FEZ18_10365).
3. N-(5-Phospho-D-ribosyl)anthranilate <=> 1-(2-Carboxyphenylamino)-1-deoxy-D-ribulose 5-phosphate (R03509, EC 5.3.1.24). Catalysed by phosphoribosylanthranilate isomerase: FEZ18_10355.
4. 1-(2-Carboxyphenylamino)-1-deoxy-D-ribulose 5-phosphate <=> Indoleglycerol phosphate. 1-(2-Carboxyphenylamino)-1-deoxy-D-ribulose 5-phosphate <=> Indoleglycerol phosphate + CO2 + H2O (R03508, EC 4.1.1.48). Catalysed by indole-3-glycerol phosphate synthase: trpC (FEZ18_10360).
5. Indoleglycerol phosphate <=> L-Tryptophan. L-Serine + Indoleglycerol phosphate <=> L-Tryptophan + D-Glyceraldehyde 3-phosphate + H2O (R02722, EC 4.2.1.20). Catalysed by tryptophan synthase alpha chain: FEZ18_10340; tryptophan synthase beta chain: trpB (FEZ18_10350).

## Shikimate pathway, phosphoenolpyruvate + erythrose-4P => chorismate (module M00022, partly present)
1. Phosphoenolpyruvate + D-Erythrose 4-phosphate => 2-Dehydro-3-deoxy-D-arabino-heptonate 7-phosphate. Reaction R01826.
2. 2-Dehydro-3-deoxy-D-arabino-heptonate 7-phosphate => 3-Dehydroquinate. 2-Dehydro-3-deoxy-D-arabino-heptonate 7-phosphate <=> 3-Dehydroquinate + Orthophosphate (R03083, EC 4.2.3.4). Catalysed by 3-dehydroquinate synthase: aroB (FEZ18_13830).
3. 3-Dehydroquinate <=> 3-Dehydroshikimate. 3-Dehydroquinate <=> 3-Dehydroshikimate + H2O (R03084, EC 4.2.1.10). Catalysed by 3-dehydroquinate dehydratase II: aroQ (FEZ18_12065).
4. 3-Dehydroshikimate <=> Shikimate. Reaction R02413.
5. Shikimate => Shikimate 3-phosphate. ATP + Shikimate <=> ADP + Shikimate 3-phosphate (R02412, EC 2.7.1.71). Catalysed by shikimate kinase: FEZ18_12975.
6. Shikimate 3-phosphate <=> 5-O-(1-Carboxyvinyl)-3-phosphoshikimate. Phosphoenolpyruvate + Shikimate 3-phosphate <=> Orthophosphate + 5-O-(1-Carboxyvinyl)-3-phosphoshikimate (R03460, EC 2.5.1.19). Catalysed by 3-phosphoshikimate 1-carboxyvinyltransferase: FEZ18_03220.
7. 5-O-(1-Carboxyvinyl)-3-phosphoshikimate => Chorismate. 5-O-(1-Carboxyvinyl)-3-phosphoshikimate <=> Chorismate + Orthophosphate (R01714, EC 4.2.3.5). Catalysed by chorismate synthase: aroC (FEZ18_01070).

## Phenylalanine biosynthesis, chorismate => phenylpyruvate => phenylalanine (module M00024, partly present)
1. Chorismate <=> Prephenate (R01715, EC 5.4.99.5). Catalysed by chorismate mutase: FEZ18_03245.
2. Prephenate => Phenylpyruvate. Prephenate <=> Phenylpyruvate + H2O + CO2 (R01373, EC 4.2.1.51). Catalysed by prephenate dehydratase: FEZ18_03260.
3. Phenylpyruvate <=> L-Phenylalanine. L-Phenylalanine + 2-Oxoglutarate <=> Phenylpyruvate + L-Glutamate (R00694, EC 2.6.1.1, 2.6.1.9). Catalysed by aspartate aminotransferase: FEZ18_11670, FEZ18_12430; histidinol-phosphate aminotransferase: hisC (FEZ18_13925).

## Tyrosine biosynthesis, chorismate => HPP => tyrosine (module M00025, partly present)
1. Chorismate <=> Prephenate. Reaction R01715 (FEZ18_03245), as in step 1 of module M00024.
2. Prephenate <=> 3-(4-Hydroxyphenyl)pyruvate. Prephenate + NAD+ <=> 3-(4-Hydroxyphenyl)pyruvate + CO2 + NADH + H+ (R01728, EC 1.3.1.12). Catalysed by prephenate dehydrogenase: FEZ18_03250.
3. 3-(4-Hydroxyphenyl)pyruvate <=> L-Tyrosine. L-Tyrosine + 2-Oxoglutarate <=> 3-(4-Hydroxyphenyl)pyruvate + L-Glutamate (R00734, EC 2.6.1.1, 2.6.1.9). Catalysed by aspartate aminotransferase: FEZ18_11670, FEZ18_12430; histidinol-phosphate aminotransferase: hisC.

## Further reactions
* L-Arogenate => L-Phenylalanine. L-Arogenate <=> L-Phenylalanine + H2O + CO2 (R00691, EC 4.2.1.51). Catalysed by prephenate dehydratase: FEZ18_03260.
* Indoleglycerol phosphate <=> Indole. Indoleglycerol phosphate <=> Indole + D-Glyceraldehyde 3-phosphate (R02340, EC 4.2.1.20). Catalysed by tryptophan synthase alpha chain: FEZ18_10340; tryptophan synthase beta chain: trpB.
* Indole => L-Tryptophan. L-Serine + Indole <=> L-Tryptophan + H2O (R00674, EC 4.2.1.20). Catalysed by tryptophan synthase alpha chain: FEZ18_10340; tryptophan synthase beta chain: trpB.
* L-Phenylalanine => L-Tyrosine. Tetrahydrobiopterin + L-Phenylalanine + Oxygen <=> Dihydrobiopterin + L-Tyrosine + H2O (R01795, EC 1.14.16.1). Catalysed by phenylalanine-4-hydroxylase: FEZ18_10175.

## Modules complete in this genome
* Tryptophan biosynthesis, chorismate => tryptophan (M00023)
